Mismatch repair - Faecalitalea cylindroides
KEGG pathway euc03430
Organism: Faecalitalea cylindroides (Prokaryotes > Bacteria > other Bacillota > Faecalitalea)
Projected from a reference pathway through KEGG orthologs, so not all of it need apply to this organism.
Class: Genetic Information Processing > Replication and repair

[Genes]
  EC1_13630: DNA mismatch repair enzyme (predicted ATPase) [K03572]
  EC1_13640: DNA mismatch repair enzyme (predicted ATPase) [K03572]
  EC1_03330: Superfamily I DNA and RNA helicases [K03657; EC 5.6.2.4]
  EC1_11520: single-strand binding protein [K03111]
  EC1_13890: DNA polymerase sliding clamp subunit (PCNA homolog) [K02338; EC 2.7.7.7]
  EC1_13040: DNA polymerase III, delta subunit [K02340; EC 2.7.7.7]
